Carbohydrates and related molecules in Mycobacterium kubicae CIP 106428
Subsystem of EMBL GEMs Mycobacterium kubicae CIP 106428, a genome-scale metabolic model of Mycobacterium kubicae CIP 106428. It holds 8 reactions and 4 genes.
The model file names no subsystems; reactions are grouped by the subsystem or pathway that their identifiers have in BiGG, VMH, KEGG or MetaCyc, so a group may be only a fragment of its pathway.

1. Aldehyde dehydrogenase  propanal  NAD
   H2O + NAD+ + Propanal => 2 H+ + NADH + Propionate (n-C3:0)  (cytosol)
   Genes: WP_085072506.1

2. Aldehyde dehydrogenase  aminoacetaldehyde  NAD
   H2O + NAD+ + Aminoacetaldehyde => Glycine + H+ + NADH  (cytosol)
   Genes: WP_085072506.1

3. Aldehyde dehydrogenase  hexanal  NAD, EC 1.2.1.3, 1.2.1.36, 1.2.1.48
   H2O + NAD+ + Hexanal => 2 H+ + Hexanoate (n-C6:0) + NADH  (cytosol)
   Genes: WP_085072506.1

4. Arabinose reductase, EC 1.1.1.2, 1.1.1.21
   L-Arabinose + H+ + NADPH <=> NADP+ + L Arabinitol  (cytosol)
   Genes: WP_085073402.1

5. Glyoxalate carboligase, EC 4.1.1.47
   2 Glyoxylate + H+ => CO2 + 2 Hydroxy 3 oxopropanoate  (cytosol)
   Genes: WP_085073080.1

6. 2 hydroxy 3 oxopropionate reductase  NAD, EC 1.1.1, 1.1.1.60
   (R)-Glycerate + NAD+ <=> H+ + NADH + 2 Hydroxy 3 oxopropanoate  (cytosol)

7. Methyl cis aconitase
   2-Methylcitrate <=> Methylisocitrate  (cytosol)
   Genes: WP_085073848.1

8. B phosphoglucomutase, EC 5.4.2.6
   Beta D glucose 6 phosphate <=> Beta D Glucose 1 phosphate  (cytosol)